Organism: Cellulomonas carbonis T26. Proteins placed by automatic annotation (unreviewed entries).

Sub-pathway: 2-oxobutanoate from pyruvate
Step 1 of 3: (R)-citramalate synthase (EC 2.3.3.21). Genes: N868_11995 (A0A0A0BTD9)
  pyruvate + acetyl-CoA + H2O = (3R)-citramalate + CoA + H(+) [RHEA:19045]

Sub-pathway: L-isoleucine from 2-oxobutanoate
Step 1 of 4: acetolactate synthase (EC 2.2.1.6). Genes: N868_12035 (A0A0A0BRW6), N868_12025 (A0A0A0BTE4)
  2 pyruvate + H(+) = (2S)-2-acetolactate + CO2 [RHEA:25249]
Step 2 of 4: ketol-acid reductoisomerase (NADP(+)) (EC 1.1.1.86); ketol-acid reductoisomerase [NAD(P)(+)] (EC 1.1.1.383). Genes: ilvC (N868_12020, A0A0A0BTE1)
  (2R)-2,3-dihydroxy-3-methylbutanoate + NADP(+) = (2S)-2-acetolactate + NADPH + H(+) [RHEA:22068]
  (2R,3R)-2,3-dihydroxy-3-methylpentanoate + NADP(+) = (S)-2-ethyl-2-hydroxy-3-oxobutanoate + NADPH + H(+) [RHEA:13493]
Step 3 of 4: dihydroxy-acid dehydratase (EC 4.2.1.9). Genes: ilvD (N868_12040, A0A0A0BVN0)
  (2R)-2,3-dihydroxy-3-methylbutanoate = 3-methyl-2-oxobutanoate + H2O [RHEA:24809]
  (2R,3R)-2,3-dihydroxy-3-methylpentanoate = (S)-3-methyl-2-oxopentanoate + H2O [RHEA:27694]
Step 4 of 4: branched-chain-amino-acid transaminase (EC 2.6.1.42). Genes: N868_12005 (A0A0A0BU35)
  L-valine + 2-oxoglutarate = 3-methyl-2-oxobutanoate + L-glutamate [RHEA:24813]
  L-leucine + 2-oxoglutarate = 4-methyl-2-oxopentanoate + L-glutamate [RHEA:18321]
  L-isoleucine + 2-oxoglutarate = (S)-3-methyl-2-oxopentanoate + L-glutamate [RHEA:24801]

Pathway: L-isoleucine biosynthesis (amino-acid biosynthesis) in Cellulomonas carbonis T26.
